Carbohydrate-active enzymes of one genome, by CAZy family (locus or protein name [GenBank protein]).
Glycoside Hydrolases (GH) in 20 proteins; GlycosylTransferases (GT) in 28 proteins; Polysaccharide Lyases (PL) in 5 proteins; Carbohydrate Esterases (CE) in 3 proteins; Carbohydrate-Binding Modules (CBM) in 2 proteins

GH1 (1): M9980_13260 [URW75482.1]
GH3 (2): M9980_06850 (NagZ) [URW76904.1]; M9980_13275 (BglX) [URW75485.1]
GH13 (2): M9980_02895 [URW76193.1]; M9980_02900 [URW76194.1]
GH23 (4): M9980_01185 [URW75877.1]; M9980_04380 [URW76462.1]; M9980_13620 [URW75548.1]; M9980_05400 [URW76646.1]
GH43+CBM91 (1): M9980_07165 [URW76978.1]
GH92 (1): M9980_08075 [URW74537.1]
GH97 (1): M9980_02905 [URW77118.1]
GH102 (1): M9980_02755 [URW76168.1]
GH103 (1): M9980_05170 [URW77150.1]
GH108 (1): M9980_10950 [URW75073.1]
GH130 (3): M9980_12845 [URW75408.1]; M9980_00290 [URW75713.1]; M9980_06215 [URW76788.1]
GH144 (1): M9980_13265 [URW75483.1]
GH171 (1): M9980_03805 [URW76356.1]
GT2 (4): M9980_10195 [URW74931.1]; M9980_03290 [URW76264.1]; M9980_01925 [URW76013.1]; M9980_07590 [URW74450.1]
GT4 (14): M9980_07575 [URW74447.1]; M9980_10380 [URW74967.1]; M9980_02980 [URW76206.1]; M9980_10105 [URW74915.1]; M9980_07585 [URW74449.1]; M9980_10395 [URW74969.1]; M9980_02225 [URW76070.1]; M9980_13400 [URW75507.1]; M9980_07605 [URW74453.1]; M9980_07560 [URW74444.1]; M9980_00285 [URW75712.1]; M9980_03410 [URW76283.1]; M9980_06125 [URW76773.1]; M9980_07295 [URW74398.1]
GT28 (1): M9980_06920 (MurG) [URW76918.1]
GT39 (1): M9980_01930 [URW76014.1]
GT51 (4): M9980_12670 [URW75376.1]; M9980_06030 (MtgA) [URW76962.1]; M9980_12020 [URW75259.1]; M9980_10340 [URW74959.1]
GT119 (2): M9980_04170 (RodA) [URW76423.1]; M9980_06925 [URW76919.1]
GT121 (1): M9980_13390 [URW75505.1]
GTnc (1): M9980_14060 [URW75624.1]
PL1 (2): M9980_07760 [URW76989.1]; M9980_03770 [URW76350.1]
PL6 (1): M9980_08995 [URW74712.1]
PL17 (1): M9980_09000 [URW74713.1]
PLnc (1): M9980_07600 [URW74452.1]
CE8 (1): M9980_07155 (fragment) [URW74376.1]
CE12 (2): M9980_09015 [URW74716.1]; M9980_07170 [URW76979.1]
CBM50+CBM50 (1): M9980_03930 [URW76380.1]

The entry described above is Sphingomonas donggukensis RMG20.